Aminobenzoate degradation - Ensifer sp. PDNC004
KEGG pathway enp00627
Organism: Ensifer sp. PDNC004 (Prokaryotes > Bacteria > Alphaproteobacteria > Ensifer)
The steps and any description are KEGG's general ones. This genome's genes are matched to them by orthology.
Class: Metabolism > Xenobiotics biodegradation and metabolism

Reactions
  Anthranilate => Anthraniloyl-CoA. ATP + Anthranilate + CoA <=> AMP + Diphosphate + Anthraniloyl-CoA (R00982, EC 6.2.1.32). Catalysed by 2-aminobenzoate-CoA ligase: JVX98_29880.
  Anthraniloyl-CoA => 2-Amino-5-oxocyclohex-1-enecarbonyl-CoA. Anthraniloyl-CoA + Oxygen + 2 NADH + 2 H+ <=> 2-Amino-5-oxocyclohex-1-enecarbonyl-CoA + H2O + 2 NAD+ (R03998, EC 1.14.13.40). Catalysed by anthraniloyl-CoA monooxygenase: JVX98_29810.
  Anthraniloyl-CoA => 2-Amino-5-oxocyclohex-1-enecarbonyl-CoA. Anthraniloyl-CoA + Oxygen + 2 NADPH + 2 H+ <=> 2-Amino-5-oxocyclohex-1-enecarbonyl-CoA + H2O + 2 NADP+ (R03999, EC 1.14.13.40). Catalysed by anthraniloyl-CoA monooxygenase: JVX98_29810.
  Benzoyl phosphate => Benzoate. Benzoyl phosphate + H2O <=> Benzoate + Orthophosphate (R01421, EC 3.6.1.7). Catalysed by acylphosphatase: JVX98_05885.
  Phenol => 4-Hydroxybenzoate. 4-Hydroxybenzoate <=> Phenol + CO2 (R01238, EC 4.1.1.61). Catalysed by flavin prenyltransferase: JVX98_00335, JVX98_28930.
  Crotonoyl-CoA => (S)-3-Hydroxybutanoyl-CoA. (S)-3-Hydroxybutanoyl-CoA <=> Crotonoyl-CoA + H2O (R03026, EC 4.2.1.17). Catalysed by enoyl-CoA hydratase: JVX98_20575.
  Benzonitrile => Benzamide. Benzonitrile + H2O <=> Benzamide (R05596, EC 4.2.1.84). Catalysed by nitrile hydratase subunit alpha: nthA (JVX98_09155); nitrile hydratase subunit beta: nthB (JVX98_09160).
  Benzamide => Benzoate. Benzamide + H2O <=> Benzoate + Ammonia (R05590, EC 3.5.1.4). Catalysed by amidase: JVX98_06550, JVX98_30070.
